Glycine cleavage in Syntrophobotulus glycolicus DSM 8271

Genome GCF_000190635.1 (Clostridia); 1 of 5 orthologous groups present.

- Lpd, Dihydrolipoyl dehydrogenase (COG1249; EC 1.8.1.4): SGLY_RS06060 (WP_013624394.1, 707 aa)
  N(6)-[(R)-dihydrolipoyl]-L-lysyl-[protein] + NAD(+) = N(6)-[(R)-lipoyl]-L-lysyl-[protein] + NADH + H(+)
Not found in this genome: GcvP1 (COG0403), GcvP2 (COG1003), GcvT (COG0404), GcvH (COG0509)
